Cyanoamino acid metabolism - Fomitiporia mediterranea
KEGG pathway fme00460
Organism: Fomitiporia mediterranea (Eukaryotes > Fungi > Basidiomycetes > Agaricomycetes)
Projected from a reference pathway through KEGG orthologs, so not all of it need apply to this organism.
Class: Metabolism > Metabolism of other amino acids

[Reactions]
  Formamide => Ammonia. Formamide + H2O <=> Formate + Ammonia (R00524, EC 3.5.1.49). Catalysed by formamidase: FOMMEDRAFT_75916.
  L-Asparagine => L-Aspartate. L-Asparagine + H2O <=> L-Aspartate + Ammonia (R00485, EC 3.5.1.1). Catalysed by L-asparaginase / beta-aspartyl-peptidase: FOMMEDRAFT_140647.
  3-Cyano-L-alanine => gamma-Glutamyl-beta-cyanoalanine. 3-Cyano-L-alanine + L-Glutamate <=> gamma-Glutamyl-beta-cyanoalanine + H2O (R03970, EC 2.3.2.2). Catalysed by gamma-glutamyltranspeptidase / glutathione hydrolase: FOMMEDRAFT_83566; gamma-glutamyltranspeptidase / glutathione hydrolase / leukotriene-C4 hydrolase: FOMMEDRAFT_168289.
  3-Aminopropiononitrile => gamma-Glutamyl-beta-aminopropiononitrile. 3-Aminopropiononitrile + L-Glutamate <=> gamma-Glutamyl-beta-aminopropiononitrile + H2O (R03971, EC 2.3.2.2). Catalysed by gamma-glutamyltranspeptidase / glutathione hydrolase: FOMMEDRAFT_83566; gamma-glutamyltranspeptidase / glutathione hydrolase / leukotriene-C4 hydrolase: FOMMEDRAFT_168289.
  Dhurrin => (S)-4-Hydroxymandelonitrile. Dhurrin + H2O <=> (S)-4-Hydroxymandelonitrile + beta-D-Glucose (R10035, EC 3.2.1.21). Catalysed by beta-glucosidase: FOMMEDRAFT_109989, FOMMEDRAFT_132120, FOMMEDRAFT_166407, FOMMEDRAFT_187156, FOMMEDRAFT_79988.
  Glycine <=> L-Serine. 5,10-Methylenetetrahydrofolate + Glycine + H2O <=> Tetrahydrofolate + L-Serine (R00945, EC 2.1.2.1). Catalysed by glycine hydroxymethyltransferase: FOMMEDRAFT_152857.
  Prunasin => Mandelonitrile. Prunasin + H2O <=> Mandelonitrile + D-Glucose (R02558, EC 3.2.1.21). Catalysed by beta-glucosidase: FOMMEDRAFT_109989, FOMMEDRAFT_132120, FOMMEDRAFT_166407, FOMMEDRAFT_187156, FOMMEDRAFT_79988.
  Amygdalin => Prunasin. Prunasin + D-Glucose <=> Amygdalin + H2O (R02985, EC 3.2.1.21). Catalysed by beta-glucosidase: FOMMEDRAFT_109989, FOMMEDRAFT_132120, FOMMEDRAFT_166407, FOMMEDRAFT_187156, FOMMEDRAFT_79988.
  Lotaustralin => (2R)-2-Hydroxy-2-methylbutanenitrile. Lotaustralin + H2O <=> (2R)-2-Hydroxy-2-methylbutanenitrile + beta-D-Glucose (R10039, EC 3.2.1.21). Catalysed by beta-glucosidase: FOMMEDRAFT_109989, FOMMEDRAFT_132120, FOMMEDRAFT_166407, FOMMEDRAFT_187156, FOMMEDRAFT_79988.
  Linamarin => Acetone cyanohydrin. Linamarin + H2O <=> Acetone cyanohydrin + beta-D-Glucose (R10040, EC 3.2.1.21). Catalysed by beta-glucosidase: FOMMEDRAFT_109989, FOMMEDRAFT_132120, FOMMEDRAFT_166407, FOMMEDRAFT_187156, FOMMEDRAFT_79988.
